5-phospho-alpha-D-ribose 1-diphosphate biosynthesis in Armatimonas rosea

Class: Metabolic intermediate biosynthesis. Proteins placed by automatic annotation (unreviewed entries).

Sub-pathway: 5-phospho-alpha-D-ribose 1-diphosphate from D-ribose 5-phosphate (route I)
Step 1 of 1: ribose-phosphate diphosphokinase (EC 2.7.6.1). Genes: prs (HNQ39_000547, A0A7W9SLF2), prs (HNQ39_002250, A0A7W9SR50)
  D-ribose 5-phosphate + ATP = 5-phospho-alpha-D-ribose 1-diphosphate + AMP + H(+) [RHEA:15609]
